Organism: Myotis lucifugus. Proteins placed by automatic annotation (unreviewed entries).

Sub-pathway: AMP from 3',5'-cyclic AMP
Step 1 of 1: 3',5'-cyclic-AMP phosphodiesterase (EC 3.1.4.53). Genes: PDE4C (G1P1E8), PDE4B (G1PCT3), ENSMLUG00000015123.2 (G1PRL5), PDE8B (G1PVF6), ENSMLUG00000016936.2 (G1PVR1), PDE4D (L7N1U2)
  3',5'-cyclic AMP + H2O = AMP + H(+) [RHEA:25277]

Not placed at a step:
Other members. Genes: LOC102428868 (G1P5D8), LOC102439181 (G1Q9I0)

Pathway: 3',5'-cyclic AMP degradation (purine metabolism) in Myotis lucifugus.
